# Amino sugar and nucleotide sugar metabolism - Celeribacter ethanolicus
KEGG pathway ceh00520
Organism: Celeribacter ethanolicus (Prokaryotes > Bacteria > Alphaproteobacteria > Celeribacter)
Derived from the reference map by orthology, which does not show that the pathway is active here.
Class: Metabolism > Glycan biosynthesis and metabolism

UDP-MurNAc biosynthesis, Fru-6P => UDP-MurNAc (module M00995, complete in this genome):
1) D-Fructose 6-phosphate => D-Glucosamine 6-phosphate. L-Glutamine + D-Fructose 6-phosphate <=> L-Glutamate + D-Glucosamine 6-phosphate (R00768, EC 2.6.1.16). Catalysed by glutamine---fructose-6-phosphate transaminase (isomerizing): glmS (CEW89_07570).
2) D-Glucosamine 6-phosphate <=> alpha-D-Glucosamine 1-phosphate. alpha-D-Glucosamine 1-phosphate <=> D-Glucosamine 6-phosphate (R02060, EC 5.4.2.10). Catalysed by phosphoglucosamine mutase: CEW89_07735.
3) alpha-D-Glucosamine 1-phosphate => N-Acetyl-alpha-D-glucosamine 1-phosphate. Acetyl-CoA + alpha-D-Glucosamine 1-phosphate <=> CoA + N-Acetyl-alpha-D-glucosamine 1-phosphate (R05332, EC 2.3.1.157). Catalysed by bifunctional UDP-N-acetylglucosamine pyrophosphorylase / glucosamine-1-phosphate N-acetyltransferase: glmU (CEW89_07565).
4) N-Acetyl-alpha-D-glucosamine 1-phosphate => UDP-N-acetyl-alpha-D-glucosamine. UTP + N-Acetyl-alpha-D-glucosamine 1-phosphate <=> Diphosphate + UDP-N-acetyl-alpha-D-glucosamine (R00416, EC 2.7.7.23). Catalysed by bifunctional UDP-N-acetylglucosamine pyrophosphorylase / glucosamine-1-phosphate N-acetyltransferase: glmU.
5) UDP-N-acetyl-alpha-D-glucosamine => UDP-N-acetyl-3-(1-carboxyvinyl)-D-glucosamine. Phosphoenolpyruvate + UDP-N-acetyl-alpha-D-glucosamine <=> UDP-N-acetyl-3-(1-carboxyvinyl)-D-glucosamine + Orthophosphate (R00660, EC 2.5.1.7). Catalysed by UDP-N-acetylglucosamine 1-carboxyvinyltransferase: murA (CEW89_18010).
6) UDP-N-acetyl-3-(1-carboxyvinyl)-D-glucosamine => UDP-N-acetylmuramate. UDP-N-acetylmuramate + NAD+ <=> UDP-N-acetyl-3-(1-carboxyvinyl)-D-glucosamine + NADH + H+ (R03191, EC 1.3.1.98). Catalysed by UDP-N-acetylmuramate dehydrogenase: CEW89_00120. Alternatively: UDP-N-acetylmuramate + NADP+ <=> UDP-N-acetyl-3-(1-carboxyvinyl)-D-glucosamine + NADPH + H+ (R03192, EC 1.3.1.98). Catalysed by UDP-N-acetylmuramate dehydrogenase: CEW89_00120.

UDP-Glc biosynthesis, Glc => UDP-Glc (module M00549, complete in this genome):
1) alpha-D-Glucose => alpha-D-Glucose 6-phosphate. ATP + alpha-D-Glucose <=> ADP + alpha-D-Glucose 6-phosphate (R01786, EC 2.7.1.2). Catalysed by glucokinase: CEW89_05380.
2) alpha-D-Glucose 6-phosphate <=> D-Glucose 1-phosphate. D-Glucose 1-phosphate <=> alpha-D-Glucose 6-phosphate (R00959, EC 5.4.2.2). Catalysed by phosphoglucomutase: CEW89_00640.
3) D-Glucose 1-phosphate <=> UDP-glucose. UTP + D-Glucose 1-phosphate <=> Diphosphate + UDP-glucose (R00289, EC 2.7.7.9). Catalysed by UTP--glucose-1-phosphate uridylyltransferase: CEW89_12640.

UDP-Xyl/L-Ara biosynthesis, UDP-Glc => UDP-Xyl => UDP-L-Ala (module M00997, complete in this genome):
1) UDP-glucose => UDP-glucuronate. UDP-glucose + H2O + 2 NAD+ <=> UDP-glucuronate + 2 NADH + 2 H+ (R00286, EC 1.1.1.22). Catalysed by UDPglucose 6-dehydrogenase: CEW89_17010.
2) UDP-glucuronate => UDP-D-xylose. UDP-glucuronate <=> UDP-D-xylose + CO2 (R01384, EC 4.1.1.35). Catalysed by UDP-glucuronate decarboxylase: CEW89_05440, CEW89_16990.
3) UDP-D-xylose <=> UDP-L-arabinose. UDP-L-arabinose <=> UDP-D-xylose (R01473, EC 5.1.3.5). Catalysed by UDP-arabinose 4-epimerase: galE (CEW89_05435).

GDP-Man biosynthesis, Fru-6P => GDP-Man (module M01000, complete in this genome):
1) D-Fructose 6-phosphate <=> D-Mannose 6-phosphate. D-Mannose 6-phosphate <=> D-Fructose 6-phosphate (R00772, EC 5.3.1.8). Catalysed by mannose-1-phosphate guanylyltransferase / mannose-6-phosphate isomerase: CEW89_11490.
2) D-Mannose 6-phosphate <=> D-Mannose 1-phosphate (R01818, EC 5.4.2.8). Catalysed by phosphomannomutase: CEW89_11495.
3) D-Mannose 1-phosphate <=> GDP-mannose. GTP + D-Mannose 1-phosphate <=> Diphosphate + GDP-mannose (R00885, EC 2.7.7.13). Catalysed by mannose-1-phosphate guanylyltransferase / mannose-6-phosphate isomerase: CEW89_11490.

UDP-Galf biosynthesis, UDP-Glc => UDP-Galf (module M01004, complete in this genome):
1) UDP-glucose <=> UDP-alpha-D-galactose (R00291, EC 5.1.3.2). Catalysed by UDP-glucose 4-epimerase: galE (CEW89_12635).
2) UDP-alpha-D-galactose <=> UDP-alpha-D-galactofuranose (R00505, EC 5.4.99.9). Catalysed by UDP-galactopyranose mutase: CEW89_13370.

UDP-MurNAc biosynthesis, anhMurNAc => UDP-MurNAc (module M00996, partly present):
1) 1,6-Anhydro-N-acetyl-beta-muramate => N-Acetylmuramic acid 6-phosphate. ATP + 1,6-Anhydro-N-acetyl-beta-muramate + H2O <=> ADP + N-Acetylmuramic acid 6-phosphate (R12755, EC 2.7.1.170). Catalysed by anhydro-N-acetylmuramic acid kinase: CEW89_06260.
2) N-Acetylmuramic acid 6-phosphate => N-Acetylmuramate. Reaction R11785. No gene is listed for this step.
3) N-Acetylmuramate => N-Acetylmuramic acid alpha-1-phosphate. N-Acetylmuramate + ATP <=> N-Acetylmuramic acid alpha-1-phosphate + ADP (R11024, EC 2.7.1.221). Catalysed by N-acetylmuramate 1-kinase: CEW89_13000.
4) N-Acetylmuramic acid alpha-1-phosphate => UDP-N-acetylmuramate. N-Acetylmuramic acid alpha-1-phosphate + UTP <=> UDP-N-acetylmuramate + Diphosphate (R11025, EC 2.7.7.99). Catalysed by N-acetyl-alpha-D-muramate 1-phosphate uridylyltransferase: CEW89_12995.

Further reactions:
UDP-glucuronate <=> UDP-D-galacturonate (R01385, EC 5.1.3.6). Catalysed by UDP-glucuronate 4-epimerase: CEW89_17015.
UDP-N-acetyl-alpha-D-glucosamine <=> UDP-N-acetyl-D-mannosamine (R00420, EC 5.1.3.14). Catalysed by UDP-N-acetylglucosamine 2-epimerase (non-hydrolysing): CEW89_13435.
N-Acetyl-D-glucosamine => N-Acetyl-alpha-D-glucosamine 1-phosphate. N-Acetyl-D-glucosamine + ATP <=> N-Acetyl-alpha-D-glucosamine 1-phosphate + ADP (R08968, EC 2.7.1.162, 2.7.1.-). Catalysed by N-acetylmuramate 1-kinase: CEW89_13000.
Chitobiose => N-Acetyl-D-glucosamine. Chitobiose + H2O <=> 2 N-Acetyl-D-glucosamine (R00022, EC 3.2.1.52). Catalysed by beta-N-acetylhexosaminidase: CEW89_02650.
alpha-D-Glucose 6-phosphate <=> beta-D-Fructose 6-phosphate (R02740, EC 5.3.1.9). Catalysed by glucose-6-phosphate isomerase: CEW89_03360.
alpha-D-Glucose 6-phosphate <=> D-Fructose 6-phosphate (R13199, EC 5.3.1.9). Catalysed by glucose-6-phosphate isomerase: CEW89_03360.
D-Glucose 1-phosphate <=> ADP-glucose. ATP + D-Glucose 1-phosphate <=> Diphosphate + ADP-glucose (R00948, EC 2.7.7.27). Catalysed by glucose-1-phosphate adenylyltransferase: glgC (CEW89_00620).
D-Glucose 1-phosphate => dTDP-glucose. dTTP + D-Glucose 1-phosphate <=> Diphosphate + dTDP-glucose (R02328, EC 2.7.7.24). Catalysed by glucose-1-phosphate thymidylyltransferase: rfbA (CEW89_12540).
UDP-L-arabinose <=> UDP-L-arabinofuranose (R09009, EC 5.4.99.9). Catalysed by UDP-galactopyranose mutase: CEW89_13370.
D-Mannose => D-Mannose 6-phosphate. Protein N(pi)-phospho-L-histidine + D-Mannose <=> Protein histidine + D-Mannose 6-phosphate (R02630, EC 2.7.1.191). Catalysed by mannose PTS system EIIA component: CEW89_14890.
D-Fructose => D-Fructose 6-phosphate. ATP + D-Fructose <=> ADP + D-Fructose 6-phosphate (R00760, EC 2.7.1.4). Catalysed by fructokinase: CEW89_18905.

Modules complete in this genome:
UDP-Glc biosynthesis, Glc => UDP-Glc (M00549)
UDP-GlcNAc biosynthesis, prokaryotes, Fru-6P => UDP-GlcNAc (M00909)
UDP-MurNAc biosynthesis, Fru-6P => UDP-MurNAc (M00995)
UDP-Xyl/L-Ara biosynthesis, UDP-Glc => UDP-Xyl => UDP-L-Ala (M00997)
UDP-GlcA/GalA biosynthesis, UDP-Glc => UDP-GlcA => UDP-GalA (M00999)
UDP-Galf biosynthesis, UDP-Glc => UDP-Galf (M01004)
GDP-Man biosynthesis, Fru-6P => GDP-Man (M01000)
